# Pigs
Organism: Mus musculus (translated from human by orthology)
Evidence: text mining, prediction, high-throughput screens or automatic expansion of pathway diagrams; not curated as such by hand
Identifier: Q6PD26
Protein name: GPI-anchor transamidase component PIGS

Text-mined or predicted regulation:
- Gata2 (Endothelial transcription factor GATA-2) represses transcription of Pigs [ORegAnno, DoRothEA confidence D; PMID 22951020]
- Transcription factors without a cited paper, each regulates transcription of Pigs: Cebpa, Egr1, Ets1, Fos, Stat1, Tfap2c [PAZAR, DoRothEA confidence D]